Lipoprotein biosynthesis (signal peptide cleavage) in Pigmentiphaga kullae

Class: Protein modification. Proteins placed by automatic annotation (unreviewed entries).

Other members. Genes: lspA (EV675_5308, A0A4Q7N989), lspA (EV675_3183, A0A4V2F2Z1)
